(R,R)-butane-2,3-diol biosynthesis in Methanofollis aquaemaris

Class: Polyol metabolism. Proteins placed by automatic annotation (unreviewed entries).

Sub-pathway: (R,R)-butane-2,3-diol from pyruvate
Step 2 of 3: acetolactate decarboxylase (EC 4.1.1.5). Genes: budA (RJ40_07775, A0A8A3S5J3)
  (2S)-2-acetolactate + H(+) = (R)-acetoin + CO2 [RHEA:21580]
